UDP-N-acetyl-alpha-D-glucosamine biosynthesis in Paenibacillus albicereus

Class: Nucleotide-sugar biosynthesis. Proteins placed by automatic annotation (unreviewed entries).

Sub-pathway: UDP-N-acetyl-alpha-D-glucosamine from N-acetyl-alpha-D-glucosamine 1-phosphate
Step 1 of 1: UDP-N-acetylglucosamine diphosphorylase (EC 2.7.7.23); glucosamine-1-phosphate N-acetyltransferase (EC 2.3.1.157). Genes: glmU (HGI30_00190, A0A6H2H374)
  N-acetyl-alpha-D-glucosamine 1-phosphate + UTP + H(+) = UDP-N-acetyl-alpha-D-glucosamine + diphosphate [RHEA:13509]
  alpha-D-glucosamine 1-phosphate + acetyl-CoA = N-acetyl-alpha-D-glucosamine 1-phosphate + CoA + H(+) [RHEA:13725]
